Organism: Pontixanthobacter luteolus. Proteins placed by automatic annotation (unreviewed entries).

Sub-pathway: L-serine from 3-phospho-D-glycerate
Step 1 of 3: phosphoglycerate dehydrogenase (EC 1.1.1.95); 2-oxoglutarate reductase (EC 1.1.1.399). Genes: GRI43_07150 (A0A6I4V0D1)
  (2R)-3-phosphoglycerate + NAD(+) = 3-phosphooxypyruvate + NADH + H(+) [RHEA:12641]
  (R)-2-hydroxyglutarate + NAD(+) = 2-oxoglutarate + NADH + H(+) [RHEA:49612]
Step 2 of 3: phosphoserine transaminase (EC 2.6.1.52). Genes: GRI43_07155 (A0A6I4V269)
  O-phospho-L-serine + 2-oxoglutarate = 3-phosphooxypyruvate + L-glutamate [RHEA:14329]
Step 3 of 3: phosphoserine phosphatase (EC 3.1.3.3). Genes: serB (GRI43_04935, A0A6I4V1M8)
  O-phospho-L-serine + H2O = L-serine + phosphate [RHEA:21208]
  O-phospho-D-serine + H2O = D-serine + phosphate [RHEA:24873]

Pathway: L-serine biosynthesis (amino-acid biosynthesis) in Pontixanthobacter luteolus.
